Glutathione biosynthesis in Lanius ludovicianus

Class: Sulfur metabolism. Proteins placed by automatic annotation (unreviewed entries).

Sub-pathway: glutathione from L-cysteine and L-glutamate
Step 1 of 2: glutamate--cysteine ligase (EC 6.3.2.2). Genes: Gclc (LANLUD_R08530, A0A7K5RMA0)
  L-cysteine + L-glutamate + ATP = gamma-L-glutamyl-L-cysteine + ADP + phosphate + H(+) [RHEA:13285]
Step 2 of 2: glutathione synthase (EC 6.3.2.3). Genes: Gss (LANLUD_R02076, A0A7K5S9X0)
  gamma-L-glutamyl-L-cysteine + glycine + ATP = glutathione + ADP + phosphate + H(+) [RHEA:13557]
  gamma-L-glutamyl-(2S)-2-aminobutanoate + glycine + ATP = ophthalmate + ADP + phosphate + H(+) [RHEA:72075]

Not placed at a step:
Other members. Genes: Gclm (LANLUD_R14439, A0A7K5S1J0)
